Macroautophagy

Organism: Canis familiaris
Source: Reactome R-CFA-1632852; GO: macroautophagy (GO:0016236)

Inferred computationally, by protein orthology, from the curated human pathway; names of forms and residue numbers follow that pathway's proteins.

Parent pathway: Autophagy
Child pathways:
- Selective autophagy

PMID: 20588296, 20418806, 23435086, 20959619, 16940348, 19347031, 23863160, 17935992, 22219374, 9461583, 19325567, 17984323, 21175768, 21801009, 18725534, 18843052, 11038174, 11382761, 25568150, 24070468, 20059746, 23455425, 22193162, 20505359, 16420522, 18388399, 18321988, 16799551, 19270696, 21177865, 22025673, 16103228, 22302004, 10559924, 25568151, 14723849, 18570871, 19270693, 17891140, 16179260, 19855179, 18552835, 20639694, 17347651, 18704115, 17589504, 23295650, 24954904, 17986448, 19898463, 20921139, 22935804, 21997368, 24201109, 18586673, 24296784, 18725538, 20010695

Steps, following the curated links (steps without a link are placed after those that make their inputs), forming a cycle whose starting point here is arbitrary:

(1) p-AMPK:AMP phosphorylates Raptor in the MTORC1 complex
MTORC1:RHEB:GTP:p-S758-ULK1:ATG13:RB1CC1:ATG101 [lysosomal membrane] + 2 ATP [cytosol] -> MTORC1 with p-S722,S792-RPTOR:RHEB:GTP:p-S758-ULK1:ATG13:RB1CC1:ATG101 [lysosomal membrane] + 2 ADP [cytosol]
Enzyme or catalyst: p-AMPK heterotrimer:AMP [cytosol], AMP-activated protein kinase activity (EC 2.7.11.1)
Where:
  MTORC1:RHEB:GTP:p-S758-ULK1:ATG13:RB1CC1:ATG101 = complex of p-S758-ULK1:ATG13:RB1CC1:ATG101, Active mTORC1 complex
  p-S758-ULK1:ATG13:RB1CC1:ATG101 = complex of ATG13, ATG101, RB1CC1, p-S758-ULK1
  p-S758-ULK1: with O-phospho-L-serine at 758
  Active mTORC1 complex = complex of mTORC1:Ragulator:RagA,B:GTP:RagC,D:GDP:SLC38A9, RHEB:GTP
  mTORC1:Ragulator:RagA,B:GTP:RagC,D:GDP:SLC38A9 = complex of Ragulator:RagA,B:GTP:RagC,D:GDP:SLC38A9, mTORC1
  Ragulator:RagA,B:GTP:RagC,D:GDP:SLC38A9 = complex of SLC38A9, Ragulator:RagA,B:GTP:RagC,D:GDP
  Ragulator:RagA,B:GTP:RagC,D:GDP = complex of Ragulator, RagA,B:GTP:RagC,D:GDP
  Ragulator = complex of LAMTOR1, LAMTOR3, LAMTOR5, LAMTOR2, LAMTOR4
  RagA,B:GTP:RagC,D:GDP = complex of RRAGA, RRAGB:GTP, RRAGC,RRAGD:GDP
  RRAGA, RRAGB:GTP = any of RRAGA:GTP, RRAGB:GTP
  RRAGA:GTP = complex of RRAGA, GTP
  RRAGB:GTP = complex of GTP, RRAGB
  RRAGC,RRAGD:GDP = any of RRAGC:GDP, RRAGD:GDP
  RRAGC:GDP = complex of GDP, RRAGC
  RRAGD:GDP = complex of RRAGD, GDP
  mTORC1 = complex of RPTOR, MTOR, MLST8
  RHEB:GTP = complex of RHEB, GTP
  MTORC1 with p-S722,S792-RPTOR:RHEB:GTP:p-S758-ULK1:ATG13:RB1CC1:ATG101 = complex of p-S758-ULK1:ATG13:RB1CC1:ATG101, mTORC1 with p-S722,S792-RPTOR:Ragulator:Rag:GNP:RHEB:GTP
  mTORC1 with p-S722,S792-RPTOR:Ragulator:Rag:GNP:RHEB:GTP = complex of mTORC1 with p-RPTOR:Ragulator:Rag:GNP, RHEB:GTP
  mTORC1 with p-RPTOR:Ragulator:Rag:GNP = complex of Ragulator:RagA,B:GTP:RagC,D:GDP:SLC38A9, mTORC1 with p-S722,S792-RPTOR
  mTORC1 with p-S722,S792-RPTOR = complex of MTOR, MLST8, phospho-RPTOR
  phospho-RPTOR: with O-phospho-L-serine at 722, O-phospho-L-serine at 792
  p-AMPK heterotrimer:AMP = complex of p-AMPK heterotrimer, AMP
  p-AMPK heterotrimer = complex of AMPK gamma, phospho-PRKAA2, AMPK beta
  AMPK gamma = any of PRKAG1, PRKAG2, PRKAG3
  phospho-PRKAA2: with O-phospho-L-threonine at 172
  AMPK beta = any of PRKAB1, PRKAB2
PMID: 18439900, 23295650, 21460621
Follows, from another pathway: Phosphorylated AMPK binds AMP (in Energy dependent regulation of mTOR by LKB1-AMPK)
Followed by: step 2

(2) MTORC1 dissociates from ULK complex
MTORC1 with p-S722,S792-RPTOR:RHEB:GTP:p-S758-ULK1:ATG13:RB1CC1:ATG101 [lysosomal membrane] -> p-S758-ULK1:ATG13:RB1CC1:ATG101 [cytosol] + mTORC1 with p-S722,S792-RPTOR:Ragulator:Rag:GNP:RHEB:GTP [lysosomal membrane]
PMID: 23295650, 19211835, 21460621, 21383122, 21072212
Followed by: step 3

(3) ULK1 is dephosphorylated
p-S758-ULK1:ATG13:RB1CC1:ATG101 -> ULK1:ATG13:RB1CC1:ATG101 + Pi
Compartment: cytosol
Where:
  ULK1:ATG13:RB1CC1:ATG101 = complex of ULK1, ATG13, ATG101, RB1CC1
PMID: 23295650, 21460621, 21383122
Followed by: step 5, step 4

(4) p-AMPK:AMP binds the ULK complex
ULK1:ATG13:RB1CC1:ATG101 + p-AMPK heterotrimer:AMP -> p-AMPK heterotrimer:AMP:ULK1:ATG13:RB1CC1:ATG101
Compartment: cytosol
Where:
  p-AMPK heterotrimer:AMP:ULK1:ATG13:RB1CC1:ATG101 = complex of ULK1:ATG13:RB1CC1:ATG101, p-AMPK heterotrimer:AMP
PMID: 9693035, 19258318, 21205641, 21258367, 21460621, 19211835, 19287211, 21801009, 18036779, 19225151, 17595159
Followed by: step 5, step 7

(5) Active MTORC1 binds the ULK1 complex
Active mTORC1 complex [lysosomal membrane] + ULK1:ATG13:RB1CC1:ATG101 [cytosol] -> MTORC1:RHEB:GTP:ULK1:ATG13:RB1CC1:ATG101 [lysosomal membrane]
Where:
  MTORC1:RHEB:GTP:ULK1:ATG13:RB1CC1:ATG101 = complex of Active mTORC1 complex, ULK1:ATG13:RB1CC1:ATG101
PMID: 18439900, 21258367, 19211835, 21460621, 21383122, 19225151, 20056399
Followed by: step 6

(6) Active MTORC1 phosphorylates ULK1
ATP [cytosol] + MTORC1:RHEB:GTP:ULK1:ATG13:RB1CC1:ATG101 [lysosomal membrane] -> MTORC1:RHEB:GTP:p-S758-ULK1:ATG13:RB1CC1:ATG101 [lysosomal membrane] + ADP [cytosol]
Enzyme or catalyst: MTORC1:RHEB:GTP:ULK1:ATG13:RB1CC1:ATG101 [lysosomal membrane], protein serine/threonine kinase activity (active unit: MTOR) (EC 2.7.11.-)
PMID: 19258318, 23295650, 21258367, 7540986, 21460621, 19211835, 19225151, 20056399
Followed by: step 1

(7) AMPK (complex) phosphorylates ULK1 (complex)
5 ATP + p-AMPK heterotrimer:AMP:ULK1:ATG13:RB1CC1:ATG101 -> p-AMPK heterotrimer:AMP:p-S317,467,556,638,T575-ULK1:ATG13:RB1CC1:ATG101 + 5 ADP
Compartment: cytosol
Enzyme or catalyst: p-AMPK heterotrimer:AMP:ULK1:ATG13:RB1CC1:ATG101, protein serine/threonine kinase activity (active unit: p-AMPK heterotrimer:AMP) (EC 2.7.11.-)
Where:
  p-AMPK heterotrimer:AMP:p-S317,467,556,638,T575-ULK1:ATG13:RB1CC1:ATG101 = complex of p-S317,467,556,638,T575-ULK1:ATG13:RB1CC1:ATG101, p-AMPK heterotrimer:AMP
  p-S317,467,556,638,T575-ULK1:ATG13:RB1CC1:ATG101 = complex of p-S317,467,556,638,T575-ULK1, ATG13, ATG101, RB1CC1
  p-S317,467,556,638,T575-ULK1: with O-phospho-L-serine at 317, O-phospho-L-serine at 467, O-phospho-L-serine at 556, O-phospho-L-threonine at 575, O-phospho-L-serine at 638
PMID: 23295650, 22932492, 21205641, 21258367, 20959619, 20811354, 19807128, 23863160, 24013547
Followed by: step 8

(8) Thr-180 of ULK1 is phosphorylated
ATP + p-AMPK heterotrimer:AMP:p-S317,467,556,638,T575-ULK1:ATG13:RB1CC1:ATG101 -> p-AMPK heterotrimer:AMP:p-T180,S317,467,556,638,T575-ULK1:ATG13:RB1CC1:ATG101 + ADP
Compartment: cytosol
Enzyme or catalyst: p-AMPK heterotrimer:AMP:p-S317,467,556,638,T575-ULK1:ATG13:RB1CC1:ATG101, protein serine/threonine kinase activity (EC 2.7.11.-)
Where:
  p-AMPK heterotrimer:AMP:p-T180,S317,467,556,638,T575-ULK1:ATG13:RB1CC1:ATG101 = complex of p-T180,S317,467,556,638,T575-ULK1:ATG13:RB1CC1:ATG101, p-AMPK heterotrimer:AMP
  p-T180,S317,467,556,638,T575-ULK1:ATG13:RB1CC1:ATG101 = complex of p-T180,S317,S467,S556,S638,T575-ULK1, ATG13, ATG101, RB1CC1
  p-T180,S317,S467,S556,S638,T575-ULK1: with O-phospho-L-threonine at 180, O-phospho-L-serine at 317, O-phospho-L-serine at 467, O-phospho-L-serine at 556, O-phospho-L-threonine at 575, O-phospho-L-serine at 638
PMID: 21258367, 21819378, 20439775, 19807128, 21801009
Followed by: step 9
Leads on, in another pathway, to: p-ULK1 phosphorylates DENND3 (in RAB GEFs exchange GTP for GDP on RABs)

(9) ULK1 phosphorylates ATG13 and RB1CC1
2 ATP + p-AMPK heterotrimer:AMP:p-T180,S317,467,556,638,T575-ULK1:ATG13:RB1CC1:ATG101 -> p-AMPK heterotrimer:AMP:p-T180,S317,467,556,638,T575-ULK1:p-ATG13:p-RB1CC1:ATG101 + 2 ADP
Compartment: cytosol
Enzyme or catalyst: p-AMPK heterotrimer:AMP:p-T180,S317,467,556,638,T575-ULK1:ATG13:RB1CC1:ATG101, protein serine/threonine kinase activity (active unit: p-T180,S317,S467,S556,S638,T575-ULK1) (EC 2.7.11.-)
Where:
  p-AMPK heterotrimer:AMP:p-T180,S317,467,556,638,T575-ULK1:p-ATG13:p-RB1CC1:ATG101 = complex of p-T180,S317,467,556,638,T575-ULK1:p-ATG13:p-RB1CC1:ATG101, p-AMPK heterotrimer:AMP
  p-T180,S317,467,556,638,T575-ULK1:p-ATG13:p-RB1CC1:ATG101 = complex of p-ATG13, p-T180,S317,S467,S556,S638,T575-ULK1, ATG101, p-RB1CC1
  p-ATG13: with phosphorylated residue
  p-RB1CC1: with phosphorylated residue
PMID: 19225150, 19211835, 10995454, 19225151
Followed by: step 10

(10) ULK complex translocates to the ER
p-AMPK heterotrimer:AMP:p-T180,S317,467,556,638,T575-ULK1:p-ATG13:p-RB1CC1:ATG101 [cytosol] -> p-AMPK heterotrimer:AMP:p-T180,S317,467,556,638,T575-ULK1:ATG13:RB1CC1:ATG101 [endoplasmic reticulum membrane]
PMID: 23884233, 18936157, 23219485, 23727157, 24013547
Followed by: step 11, step 16

(11) ULK1 phosphorylates AMBRA1:BECN1 complex
ATP + AMBRA1:DYNLL1,DYNLL2:BECN1 complex -> BECN1 complex:p-AMBRA1:DYNLL1,DYNLL2 + ADP
Compartment: cytosol
Enzyme or catalyst: p-AMPK heterotrimer:AMP:p-T180,S317,467,556,638,T575-ULK1:ATG13:RB1CC1:ATG101 [endoplasmic reticulum membrane], protein serine/threonine kinase activity (EC 2.7.11.-)
Where:
  AMBRA1:DYNLL1,DYNLL2:BECN1 complex = complex of BECN1 complex, AMBRA1:DYNLL1,DYNLL2
  BECN1 complex = complex of BECN1 (LOC119877912), PIK3C3, ATG14, PIK3R4
  AMBRA1:DYNLL1,DYNLL2 = complex of AMBRA1, DLCs
  DLCs = any of DYNLL1, DYNLL2
  BECN1 complex:p-AMBRA1:DYNLL1,DYNLL2 = complex of BECN1 complex, p-AMBRA1:DYNLL1,DYNLL2
  p-AMBRA1:DYNLL1,DYNLL2 = complex of p-AMBRA1, DLCs
  p-AMBRA1: with phosphorylated residue
PMID: 20921139
Followed by: step 12

(12) BECN1 complex, p-AMBRA1 dissociate from DYNLL1,DYNLL2
BECN1 complex:p-AMBRA1:DYNLL1,DYNLL2 -> BECN1 complex + p-AMBRA1 + DLCs
Compartment: cytosol
PMID: 20921139
Followed by: step 15, step 14, step 13

(13) AMBRA1 binds DYNLL1,DYNLL2
AMBRA1 + DLCs -> AMBRA1:DYNLL1,DYNLL2
Compartment: cytosol
PMID: 21079415, 20921139
Followed by: step 14

(14) AMBRA1:DYNLL1,DYNLL2 binds BECN1 complex
BECN1 complex + AMBRA1:DYNLL1,DYNLL2 -> AMBRA1:DYNLL1,DYNLL2:BECN1 complex
Compartment: cytosol
PMID: 17589504, 21079415, 20921139, 24587252
Followed by: step 11

(15) Beclin-1 complex translocates to the ER
BECN1 complex [cytosol] -> Beclin-1 complex [endoplasmic reticulum membrane]
Where:
  Beclin-1 complex = complex of BECN1 (LOC119877912), ATG14, PIK3C3, PIK3R4
PMID: 8999962, 20713597, 23727157
Followed by: step 16

(16) ULK1 phosphorylates Beclin-1
Beclin-1 complex [endoplasmic reticulum membrane] + ATP [cytosol] -> ATG14:PIK3C3:PIK3R4:p-S15-BECN1 [endoplasmic reticulum membrane] + ADP [cytosol]
Enzyme or catalyst: p-AMPK heterotrimer:AMP:p-T180,S317,467,556,638,T575-ULK1:ATG13:RB1CC1:ATG101 [endoplasmic reticulum membrane], protein serine/threonine kinase activity (EC 2.7.11.-)
Where:
  ATG14:PIK3C3:PIK3R4:p-S15-BECN1 = complex of phospho-BECN1 (LOC119877912), ATG14, PIK3C3, PIK3R4
  phospho-BECN1 (LOC119877912): with O-phospho-L-serine at 15
PMID: 23685627
Followed by: step 17, step 18

(17) The phagophore extends from the PIP3-enriched structure
ATG14:PIK3C3:PIK3R4:p-S15-BECN1 [endoplasmic reticulum membrane] -> ATG14:PIK3C3:PIK3R4:p-S15-BECN1 [phagophore assembly site membrane]
Activators (+): ATG9A,(ATG9B) [phagophore assembly site membrane]
Where:
  ATG9A,(ATG9B) = any of ATG9A, ATG9B
PMID: 22613832, 19898463, 16940348, 25568151, 22456507, 24034251, 22826123, 24296784, 18725538, 23878278, 20811355, 20855505, 19855179
Followed by: step 25

(18) Beclin-1 complex phosphorylates PtdIns
PI [endoplasmic reticulum membrane] + ATP [cytosol] -> PI3P [endoplasmic reticulum membrane] + ADP [cytosol]
Enzyme or catalyst: ATG14:PIK3C3:PIK3R4:p-S15-BECN1 [endoplasmic reticulum membrane], 1-phosphatidylinositol-3-kinase activity (active unit: PIK3C3) (EC 2.7.1.137)
Where:
  PI = 1-phosphatidyl-1D-myo-inositol(1-)
  PI3P = phosphatidylinositol 3-phosphate
PMID: 20505359, 25568150, 18725538, 24954904, 15602573, 20713597, 7628435, 19270696

(19) WIPIs bind PI3P
PI3P [phagophore assembly site membrane] + WIPI1,WIPI2,(WDR45,WDR45B) [cytosol] -> WIPI1,WIPI2,(WDR45,WDR45B):PI3P [phagophore assembly site membrane]
Where:
  WIPI1,WIPI2,(WDR45,WDR45B) = any of WIPI1, WIPI2, WDR45, WDR45B
  WIPI1,WIPI2,(WDR45,WDR45B):PI3P = complex of PI3P, WIPI1,WIPI2,(WDR45,WDR45B)
PMID: 20505359, 18586673, 25568150, 24954904, 17618624

(20) MTMR14, MTMR3 dephosphorylate PI3P
PI3P -> PI
Compartment: endoplasmic reticulum membrane
Enzyme or catalyst: MTMR3,MTMR14 [cytosol], protein serine/threonine phosphatase activity (EC 3.1.3.16)
Where:
  MTMR3,MTMR14 = any of MTMR14, MTMR3
PMID: 20188094, 20059746, 19590496

(21) ATG10:ATG12 binds ATG5
ATG12:GlyK166-ATG10 + ATG5 -> ATG12:GlyK166-ATG10:ATG5
Compartment: cytosol
Where:
  ATG12:GlyK166-ATG10 = complex of ATG12, GlyK166-ATG10
  GlyK166-ATG10: with N6-glycyl-L-lysine at 166
  ATG12:GlyK166-ATG10:ATG5 = complex of ATG12:GlyK166-ATG10, ATG5
PMID: 9759731, 16963840, 22682742
Followed by: step 22

(22) ATG10 transfers ATG12 from ATG10 to ATG5
ATG12:GlyK166-ATG10:ATG5 -> ATG10:GlyK130-ATG5:ATG12
Compartment: cytosol
Where:
  ATG10:GlyK130-ATG5:ATG12 = complex of GlyK130-ATG5:ATG12, ATG10
  GlyK130-ATG5:ATG12 = complex of ATG12, GlyK130-ATG5
  GlyK130-ATG5: with N6-glycyl-L-lysine at 130
PMID: 9759731, 16963840, 22682742
Followed by: step 23

(23) ATG10 dissociates from ATG12:ATG5
ATG10:GlyK130-ATG5:ATG12 -> GlyK130-ATG5:ATG12 + ATG10
Compartment: cytosol
PMID: 9759731, 16963840, 22682742
Followed by: step 24, step 26

(24) ATG5:ATG12 binds ATG16L1
4 ATG16L1 + 4 GlyK130-ATG5:ATG12 -> ATG16L1 complex
Compartment: cytosol
Inhibited by: ATG16L2
Where:
  ATG16L1 complex = complex of 4 ATG16L1, 4 GlyK130-ATG5:ATG12
PMID: 35426127, 10406794, 20627085, 25484072, 22082872, 31451676, 31636955, 23202584, 11897782, 12665549, 35239457
Followed by: step 25

(25) WIPI2 binds ATG12:ATG5:ATG16L
WIPI2:PI(3,5)P2 [phagophore assembly site membrane] + ATG16L1 complex [cytosol] -> ATG16L1 complex:WIPI2:PI(3,5)P2 [phagophore assembly site membrane]
Where:
  WIPI2:PI(3,5)P2 = complex of WIPI2, PI(3,5)P2
  PI(3,5)P2 = 1-phosphatidyl-1D-myo-inositol 3,5-bisphosphate(5-)
  ATG16L1 complex:WIPI2:PI(3,5)P2 = complex of WIPI2:PI(3,5)P2, ATG16L1 complex
PMID: 24954904, 18321988, 25568151
Followed by: step 28

(26) ATG5:ATG12 binds ATG16L2
ATG16L2 + GlyK130-ATG5:ATG12 -> ATG12:ATG5:ATG16L2
Compartment: cytosol
Where:
  ATG12:ATG5:ATG16L2 = complex of ATG16L2, GlyK130-ATG5:ATG12
PMID: 35426127, 20627085, 22082872, 31451676, 31636955, 35239457, 39175123

(27) LC3 is cleaved by ATG4
LC3 family precursors -> LC3 family
Compartment: cytosol
Enzyme or catalyst: ATG4, cysteine-type endopeptidase activity (EC 3.4.22.-)
Where:
  LC3 family precursors = any of MAP1LC3C(1-147), GABARAP(1-117), GABARAPL2(1-117)
  LC3 family = any of MAP1LC3C, GABARAP, GABARAPL2
  ATG4 = any of ATG4B, ATG4A, ATG4C, ATG4D
PMID: 21177865, 11038174, 15169837, 15187094
Followed by: step 30

(28) ATG16L1 complex transfers LC3 from ATG3 to PE
PE [phagophore assembly site membrane] + CysO264-ATG3-MAP1LC3A [cytosol] -> ATG3 [cytosol] + LC3:PE [phagophore assembly site membrane]
Enzyme or catalyst: ATG16L1 complex:WIPI2:PI(3,5)P2 [phagophore assembly site membrane], ubiquitin-like protein transferase activity (active unit: ATG16L1)
Where:
  PE = phosphatidylethanolamine zwitterion
  CysO264-ATG3-MAP1LC3A: with S-(glycyl)-L-cysteine (Cys-Gly) at 264
  LC3:PE = complex of LC3 family, PE
PMID: 11100732, 18704115, 20418806, 17986448, 23503366, 24070471, 21497758, 24747438, 25568151, 11825910, 24201109, 18321988, 21801009, 15615779, 24345374
Followed by: step 36, step 29, step 31

(29) LC3 de-lipidation by ATG4
LC3:PE [phagophore assembly site membrane] -> LC3 family [cytosol] + PE [phagophore assembly site membrane]
Enzyme or catalyst: ATG4 [cytosol], cysteine-type endopeptidase activity (EC 3.4.22.-)
PMID: 17347651, 11038174, 19322194, 15169837, 16325851
Followed by: step 30

(30) LC3 binds ATG7 dimer
LC3 family + ATG7 dimer -> CysO572-ATG7-LC3:ATG7
Compartment: cytosol
Where:
  ATG7 dimer = complex of 2 ATG7
  CysO572-ATG7-LC3:ATG7 = complex of ATG7, CysO572-ATG7-MAP1LC3A
  CysO572-ATG7-MAP1LC3A: with S-(glycyl)-L-cysteine (Cys-Gly) at 572
PMID: 11100732, 11096062, 22170151
Followed by: step 31

(31) LC3:ATG7 dimer binds ATG3
CysO572-ATG7-LC3:ATG7 + ATG3 -> CysO572-ATG7-LC3:ATG7:ATG3
Compartment: cytosol
Where:
  CysO572-ATG7-LC3:ATG7:ATG3 = complex of ATG3, ATG7, CysO572-ATG7-MAP1LC3A
PMID: 11100732, 24699082, 22170151
Followed by: step 32

(32) ATG3 transfers LC3 from ATG7 to ATG3
CysO572-ATG7-LC3:ATG7:ATG3 -> CysO264-ATG3-LC3:ATG7 dimer
Compartment: cytosol
Enzyme or catalyst: CysO572-ATG7-LC3:ATG7:ATG3, Atg8-family ligase activity
Where:
  CysO264-ATG3-LC3:ATG7 dimer = complex of ATG7 dimer, CysO264-ATG3-MAP1LC3A
PMID: 11100732, 24699082, 22170151, 24747438, 11825910
Followed by: step 33

(33) ATG7:ATG3:LC3 dissociates
CysO264-ATG3-LC3:ATG7 dimer -> ATG7 dimer + CysO264-ATG3-MAP1LC3A
Compartment: cytosol
PMID: 24699082, 22170151, 24747438, 11825910
Followed by: step 30, step 28, step 34

(34) ATG12 binds ATG7 dimer
ATG12 + ATG7 dimer -> ATG12:ATG7 dimer
Compartment: cytosol
Where:
  ATG12:ATG7 dimer = complex of ATG12, ATG7 dimer
PMID: 11096062, 10233150, 11139573
Followed by: step 35

(35) ATG12 forms a thioester bond with ATG7 dimer
ATG12:ATG7 dimer -> ATG12:ATG7:CysO572-ATG7
Compartment: cytosol
Where:
  ATG12:ATG7:CysO572-ATG7 = complex of ATG12, CysO572-ATG7:ATG7
  CysO572-ATG7:ATG7 = complex of CysO572-ATG7, ATG7
  CysO572-ATG7: with S-(glycyl)-L-cysteine (Cys-Gly) at 572
PMID: 11096062, 10233150, 11139573

(36) Autophagosome maturation
LC3:PE [phagophore assembly site membrane] -> LC3:PE [autophagosome membrane]
Activators (+): UVRAG complex [cytosol] | ESCRT-III [cytosol]
Where:
  UVRAG complex = complex of BECN1 (LOC119877912), PIK3C3, UVRAG, PIK3R4
  ESCRT-III = complex of CHMP3, Ghost homologue of CHMP6, CHMP7, CHMP2, CHMP4
  CHMP2 = any of CHMP2A, CHMP2B
  CHMP4 = any of CHMP4A, CHMP4B, CHMP4C
PMID: 20588296, 18552835, 17984323, 17683935, 16420522, 18388399, 20059746, 25568151, 22193162, 17935992

(37) Rheb in the MTORC1 complex hydrolyses GTP
Active mTORC1 complex -> mTORC1:Ragulator:Rag:GNP:RHEB:GDP
Compartment: lysosomal membrane
Enzyme or catalyst: Active mTORC1 complex, GTPase activity (active unit: RHEB) (EC 3.6.5.-)
Activators (+): TSC1:p-S1387-TSC2 [cytosol]
Where:
  mTORC1:Ragulator:Rag:GNP:RHEB:GDP = complex of mTORC1:Ragulator:RagA,B:GTP:RagC,D:GDP:SLC38A9, RHEB:GDP
  RHEB:GDP = complex of GDP, RHEB
  TSC1:p-S1387-TSC2 = complex of 2 phospho-TSC2 {O-phospho-L-serine at 1387}, TSC1
PMID: 18439900, 21460621, 21383122
Follows, from another pathway: p-AMPK phosphorylates TSC1:TSC2 (in TP53 Regulates Metabolic Genes); Formation of active mTORC1 complex (in MTOR signalling)

Participating genes (sub-pathways included) (112): A0A8I3NUE4, A0A8I3PFZ3, A0A8I3PGB2, AMBRA1, ARL13B, ATG10, ATG101, ATG12, ATG13, ATG14, ATG16L1, ATG16L2, ATG3, ATG4A, ATG4B, ATG4C, ATG4D, ATG5, ATG7, ATG9A, ATG9B, ATM, CETN1, CFTR, CHMP2A, CHMP2B, CHMP3, CHMP4A, CHMP4B, CHMP4C, CHMP7, CSNK2A1, CSNK2A2, CSNK2B, DYNC1H1, DYNC1I1, DYNC1I2, DYNC1LI1, DYNC1LI2, DYNLL1, DYNLL2, FUNDC1, GABARAP, GABARAPL2, HDAC6, IFT88, LAMTOR1, LAMTOR2, LAMTOR3, LAMTOR4, LAMTOR5, LOC119877539, LOC119877912, MAP1LC3C, MFN1, MFN2, MLST8, MTERF3, MTMR14, MTMR3, MTOR, NBR1, OPTN, PARK7, PCNT, PEX5, PIK3C3, PIK3R4, PINK1, PRKAA2, PRKAB1, PRKAB2, PRKAG1, PRKAG2, PRKAG3, PRKN, PXMP2, RB1CC1, RHEB, RPS27A, RPTOR, RRAGA, RRAGB, RRAGC, RRAGD, SLC38A9, SQSTM1, SRC, TBK1, TOMM20, TOMM22, TOMM40, TOMM6, TOMM7, TOMM70, TSC1, TSC2, UBA52, UBE2D2, UBE2D3, UBE2L3, UBE2V1, ULK1, USP30, UVRAG, VDAC1, VDAC2, VDAC3, WDR45, WDR45B, WIPI1, WIPI2